EMBL GEMs Denitrovibrio acetiphilus DSM 12809: Pentose phosphate pathway
Organism: Denitrovibrio acetiphilus DSM 12809
7 reactions and 5 genes.
The model file names no subsystems; reactions are grouped by the subsystem or pathway that their identifiers have in BiGG, VMH, KEGG or MetaCyc, so a group may be only a fragment of its pathway.

1. Ribose-5-phosphate isomerase, EC 5.3.1.6
   Alpha-D-Ribose 5-phosphate ⇌ D-Ribulose 5-phosphate  (cytosol)
   Genes: WP_013011192.1

2. Ribulose 5-phosphate 3-epimerase, EC 5.1.3.1
   D-Ribulose 5-phosphate ⇌ D-Xylulose 5-phosphate  (cytosol)
   Genes: WP_013009783.1

3. Transketolase, EC 2.2.1.1
   Alpha-D-Ribose 5-phosphate + D-Xylulose 5-phosphate ⇌ Glyceraldehyde 3-phosphate + Sedoheptulose 7-phosphate  (cytosol)
   Genes: WP_013012159.1

4. Transaldolase, EC 2.2.1.2
   Glyceraldehyde 3-phosphate + Sedoheptulose 7-phosphate ⇌ D-Erythrose 4-phosphate + D-Fructose 6-phosphate  (cytosol)
   Genes: WP_013009393.1

5. Transketolase, EC 2.2.1.1
   D-Erythrose 4-phosphate + D-Xylulose 5-phosphate ⇌ D-Fructose 6-phosphate + Glyceraldehyde 3-phosphate  (cytosol)
   Genes: WP_013012159.1

6. Phosphofructokinase (s7p), EC 2.7.1.11
   ATP + Sedoheptulose 7-phosphate → ADP + H+ + Sedoheptulose 1,7-bisphosphate  (cytosol)

7. Sedoheptulose-bisphosphatase, EC 3.1.3.37
   H2O + Sedoheptulose 1,7-bisphosphate → Phosphate + Sedoheptulose 7-phosphate  (cytosol)
   Genes: WP_013010805.1

Genes: WP_013009783.1, WP_013011192.1, WP_013010805.1, WP_013009393.1, WP_013012159.1